Pathway: Glycerolipid metabolism - Limosilactobacillus pontis
KEGG pathway lpon00561
Organism: Limosilactobacillus pontis (Prokaryotes > Bacteria > Bacilli > Limosilactobacillus)
The steps and any description are KEGG's general ones. This genome's genes are matched to them by orthology.
Class: Metabolism > Lipid metabolism

[Reactions]
1-Acyl-sn-glycerol 3-phosphate => Phosphatidate. Phosphatidate + CoA <=> 1-Acyl-sn-glycerol 3-phosphate + Acyl-CoA (R02241, EC 2.3.1.51). Catalysed by 1-acyl-sn-glycerol-3-phosphate acyltransferase: LP475_03500.
Glycerol => sn-Glycerol 3-phosphate. ATP + Glycerol <=> ADP + sn-Glycerol 3-phosphate (R00847, EC 2.7.1.30). Catalysed by glycerol kinase: glpK (LP475_05225).
Acyl phosphate + sn-Glycerol 3-phosphate => 1-Acyl-sn-glycerol 3-phosphate. Acyl phosphate + sn-Glycerol 3-phosphate <=> 1-Acyl-sn-glycerol 3-phosphate + Orthophosphate (R12241, EC 2.3.1.275). Catalysed by acyl phosphate:glycerol-3-phosphate acyltransferase: LP475_03950.
1,2-Diacyl-sn-glycerol => Phosphatidate. ATP + 1,2-Diacyl-sn-glycerol <=> ADP + Phosphatidate (R02240, EC 2.7.1.107). Catalysed by diacylglycerol kinase (ATP): LP475_06500.
Diglucosyldiacylglycerol => Glycerophosphoglycoglycerolipid. Phosphatidylglycerol + Diglucosyldiacylglycerol <=> 1,2-Diacyl-sn-glycerol + Glycerophosphoglycoglycerolipid (R05081, EC 2.7.8.20). Catalysed by lipoteichoic acid synthase: LP475_07250, LP475_08030.
Digalactosyl-diacylglycerol => 1,2-Diacyl-3-beta-D-galactosyl-sn-glycerol. Digalactosyl-diacylglycerol + H2O <=> 1,2-Diacyl-3-beta-D-galactosyl-sn-glycerol + D-Galactose (R04470, EC 3.2.1.22). Catalysed by alpha-galactosidase: LP475_01115.
1,2-Diacyl-sn-glycerol => 1,2-Diacyl-3-alpha-D-glucosyl-sn-glycerol. UDP-glucose + 1,2-Diacyl-sn-glycerol <=> UDP + 1,2-Diacyl-3-alpha-D-glucosyl-sn-glycerol (R10850, EC 2.4.1.337). Catalysed by 1,2-diacylglycerol 3-alpha-glucosyltransferase: LP475_06120.
alpha-Kojibiosyldiacylglycerol => Glycerophosphoglycoglycerolipid. Phosphatidylglycerol + alpha-Kojibiosyldiacylglycerol <=> 1,2-Diacyl-sn-glycerol + Glycerophosphoglycoglycerolipid (R10849, EC 2.7.8.20). Catalysed by lipoteichoic acid synthase: LP475_07250, LP475_08030.
Glycerol <=> Glycerone. Glycerol + NAD+ <=> Glycerone + NADH + H+ (R01034, EC 1.1.1.6). Catalysed by glycerol dehydrogenase: LP475_08380.
3-Hydroxypropanal => Propane-1,3-diol. Propane-1,3-diol + NAD+ <=> 3-Hydroxypropanal + NADH + H+ (R03119, EC 1.1.1.202). Catalysed by 1,3-propanediol dehydrogenase: LP475_00180.
Acyl-[acyl-carrier protein] => Acyl phosphate. Acyl-[acyl-carrier protein] + Orthophosphate <=> Acyl phosphate + Acyl-carrier protein (R12240, EC 2.3.1.274). Catalysed by phosphate acyltransferase: plsX (LP475_05405).
